formaldehyde oxidation I in Saccharina japonica
Subsystem of 16bestgem Saccharina japonica, a genome-scale metabolic model of Saccharina japonica. It holds 4 reactions and 12 genes.

1. D-Glucose-6-phosphate:NADP+ 1-oxoreductase
   D-glucopyranose 6-phosphate + NADP+ → 6-phospho D-glucono-1,5-lactone + NADPH + H+  (cytosol)
   Genes: (SJ11913) or (SJ04586) or (SJ10585) or (SJ00062)

2. 6-Phospho-D-glucono-1,5-lactone lactonohydrolase
   6-phospho D-glucono-1,5-lactone + H2O → H+ + D-gluconate 6-phosphate  (cytosol)
   Genes: (SJ07027) or (SJ10585) or (SJ18428) or (SJ11913)

3. rxn11040
   D-gluconate 6-phosphate + NAD+ → D-ribulose 5-phosphate + CO2 + NADH  (cytosol)
   Genes: (SJ20564) or (SJ11912)

4. beta-D-Glucose 6-phosphate ketol-isomerase
   α-D-glucose 6-phosphate ⇌ β-D-fructofuranose 6-phosphate  (cytosol)
   Genes: (SJ08179) or (SJ00085) or (SJ05004) or (SJ06599) or (SJ00085 and SJ08179)

Genes: SJ07027, SJ10585, SJ18428, SJ11913, SJ04586, SJ00062, SJ08179, SJ00085, SJ05004, SJ06599, SJ20564, SJ11912